Organism: Desulfobacter latus. Proteins placed by automatic annotation (unreviewed entries).

Sub-pathway: D-glycero-alpha-D-manno-heptose 7-phosphate and D-glycero-beta-D-manno-heptose 7-phosphate from sedoheptulose 7-phosphate
Step 1 of 1: D-sedoheptulose-7-phosphate isomerase (EC 5.3.1.28). Genes: gmhA (HXW94_02895, A0A850SYZ1)
  2 D-sedoheptulose 7-phosphate = D-glycero-alpha-D-manno-heptose 7-phosphate + D-glycero-beta-D-manno-heptose 7-phosphate [RHEA:27489]

Pathway: D-glycero-D-manno-heptose 7-phosphate biosynthesis (carbohydrate biosynthesis) in Desulfobacter latus.
